Pathway: Peroxisome - Diospyros lotus (date-plum)
KEGG pathway dlt04146
Organism: Diospyros lotus (date-plum) (Eukaryotes > Plants > Eudicots > Ebony family)
Projected from a reference pathway through KEGG orthologs, so not all of it need apply to this organism.
Only part of this genome's gene assignments is listed here.
Class: Cellular Processes > Transport and catabolism

Interactions and regulation (reference wiring, genes placed by orthology)
  Key: -> activation, -| inhibition, => induced expression, =| repressed expression, --- binding, -+- dissociation, ..> indirect effect, -/- lost interaction, ... state change.
  127807605 [PEX1] is linked to 127797385 [PEX6] (relation type not given)
  127794142 [PEX7] is linked to 127811724 [PEX5] (relation type not given)
  127811724 [PEX5] is linked to 127795959 [PEX14] (relation type not given)

Genes
  127795850: xanthine dehydrogenase/oxidase [K00106; EC 1.17.1.4, 1.17.3.2]
  127803395: acyl-coenzyme A oxidase, peroxisomal isoform X1 [K00232; EC 1.3.3.6]
  127811546: acyl-coenzyme A oxidase 3, peroxisomal-like [K00232; EC 1.3.3.6]
  127813226: sarcosine oxidase / L-pipecolate oxidase [K00306; EC 1.5.3.1, 1.5.3.7]
  127809468: phytanoyl-CoA hydroxylase [K00477; EC 1.14.11.18]
  127803570: alanine-glyoxylate transaminase / serine-glyoxylate transaminase / serine-pyruvate transaminase [K00830; EC 2.6.1.44, 2.6.1.45, 2.6.1.51]
  127795996: mevalonate kinase-like isoform X1 [K00869; EC 2.7.1.36]
  127808218: malonyl-CoA decarboxylase [K01578; EC 4.1.1.9]
  127813062: long chain acyl-CoA synthetase 4-like [K01897; EC 6.2.1.3]
  127806833: NAD+ diphosphatase [K03426; EC 3.6.1.22]
  127808021: catalase [K03781; EC 1.11.1.6]
  127797108: superoxide dismutase [Mn], mitochondrial-like [K04564; EC 1.15.1.1]
  127791084: superoxide dismutase [Cu-Zn] [K04565; EC 1.15.1.1]
  127812074: superoxide dismutase [Cu-Zn] isoform X1 [K04565; EC 1.15.1.1]
  127795346: peroxin-2 [K06664; EC 2.3.2.27, 2.3.2.36]
  127800106: 3-ketoacyl-CoA thiolase 2, peroxisomal [K07513; EC 2.3.1.16]
  127807913: dehydrogenase/reductase SDR family member 4 [K11147; EC 1.1.-.-]
  127792519: glycolate oxidase [K11517; EC 1.1.3.15]
  127810071: 2-hydroxyacyl-CoA lyase [K12261; EC 4.1.2.63]
  127786850: peroxin-16 [K13335]
  127793277: peroxin-3 [K13336]
  127812441: peroxin-19 [K13337]
  127807605: peroxin-1 [K13338; EC 3.6.4.-]
  127797385: peroxin-6 [K13339; EC 3.6.4.-]
  127794142: peroxin-7 [K13341]
  127811724: peroxin-5 [K13342]
  127795959: peroxin-14 [K13343]
  127798250: peroxin-12 [K13345]
  127799492: peroxin-10 [K13346; EC 2.3.2.27]
  127800813: peroxisomal membrane protein PMP22 [K13347]
  127792581: uncharacterized protein LOC127792581 [K13348]
  127811910: uncharacterized protein LOC127811910 [K13348]
  127798074: peroxisomal adenine nucleotide carrier 1 [K13354]
  127804824: ATP-binding cassette, subfamily D (ALD), peroxisomal ABC transporter [K25819; EC 7.6.2.4]
